Pathway: Pantothenate and CoA biosynthesis - Corynebacterium pseudodiphtheriticum
KEGG pathway cpsp00770
Organism: Corynebacterium pseudodiphtheriticum (Prokaryotes > Bacteria > Actinomycetota > Corynebacterium)
Derived from the reference map by orthology, which does not show that the pathway is active here.
Only part of this genome's gene assignments is listed here.
Class: Metabolism > Metabolism of cofactors and vitamins

[Coenzyme A biosynthesis, pantothenate => CoA (module M00120, complete in this genome)]
(1) Pantothenate => D-4'-Phosphopantothenate. ATP + Pantothenate <=> ADP + D-4'-Phosphopantothenate (R03018, EC 2.7.1.33). Catalysed by type I pantothenate kinase: coaA (L9H27_03880).
(2) D-4'-Phosphopantothenate => (R)-4'-Phosphopantothenoyl-L-cysteine. CTP + D-4'-Phosphopantothenate + L-Cysteine <=> CMP + Diphosphate + (R)-4'-Phosphopantothenoyl-L-cysteine (R04231, EC 6.3.2.5). Catalysed by phosphopantothenoylcysteine decarboxylase / phosphopantothenate---cysteine ligase: coaBC (L9H27_05660).
(3) (R)-4'-Phosphopantothenoyl-L-cysteine => Pantetheine 4'-phosphate. (R)-4'-Phosphopantothenoyl-L-cysteine <=> Pantetheine 4'-phosphate + CO2 (R03269, EC 4.1.1.36). Catalysed by phosphopantothenoylcysteine decarboxylase / phosphopantothenate---cysteine ligase: coaBC.
(4) Pantetheine 4'-phosphate <=> Dephospho-CoA. ATP + Pantetheine 4'-phosphate <=> Diphosphate + Dephospho-CoA (R03035, EC 2.7.7.3). Catalysed by pantetheine-phosphate adenylyltransferase: coaD (L9H27_04750).
(5) Dephospho-CoA => CoA. ATP + Dephospho-CoA <=> ADP + CoA (R00130, EC 2.7.1.24). Catalysed by dephospho-CoA kinase: coaE (L9H27_04880).

[Pantothenate biosynthesis, valine/L-aspartate => pantothenate (module M00119, partly present)]
(1) L-Valine <=> 3-Methyl-2-oxobutanoic acid. L-Valine + 2-Oxoglutarate <=> 3-Methyl-2-oxobutanoic acid + L-Glutamate (R01214, EC 2.6.1.42). Catalysed by branched-chain amino acid aminotransferase: L9H27_07280.
(2) 3-Methyl-2-oxobutanoic acid => 2-Dehydropantoate. 5,10-Methylenetetrahydrofolate + 3-Methyl-2-oxobutanoic acid + H2O <=> Tetrahydrofolate + 2-Dehydropantoate (R01226, EC 2.1.2.11). Catalysed by 3-methyl-2-oxobutanoate hydroxymethyltransferase: panB (L9H27_02660).
(3) 2-Dehydropantoate <=> (R)-Pantoate. Reaction R02472.
(4) New starting compound: L-Aspartate => beta-Alanine. L-Aspartate <=> beta-Alanine + CO2 (R00489, EC 4.1.1.11). Catalysed by aspartate 1-decarboxylase: L9H27_00445.
(5) (R)-Pantoate + beta-Alanine => Pantothenate. ATP + (R)-Pantoate + beta-Alanine <=> AMP + Diphosphate + Pantothenate (R02473, EC 6.3.2.1). Catalysed by pantoate--beta-alanine ligase: L9H27_01740, panC (L9H27_02655).

[Further reactions]
- CoA + Apo-[acyl-carrier protein] => Acyl-carrier protein + Adenosine 3',5'-bisphosphate. CoA + Apo-[acyl-carrier protein] <=> Adenosine 3',5'-bisphosphate + Acyl-carrier protein (R01625, EC 2.7.8.7). Catalysed by holo-[acyl-carrier protein] synthase: L9H27_02370; enterobactin synthetase component D / holo-[acyl-carrier protein] synthase: L9H27_06310.
- Pyruvate => (S)-2-Acetolactate. (S)-2-Acetolactate + CO2 <=> 2 Pyruvate (R00226, EC 2.2.1.6). Catalysed by acetolactate synthase I/II/III large subunit: L9H27_04575, L9H27_08310; acetolactate synthase I/III small subunit: ilvN (L9H27_04580).
- (S)-2-Acetolactate => (R)-2,3-Dihydroxy-3-methylbutanoate. (R)-2,3-Dihydroxy-3-methylbutanoate + NADP+ <=> (S)-2-Acetolactate + NADPH + H+ (R04439, EC 1.1.1.86). Catalysed by ketol-acid reductoisomerase: ilvC (L9H27_04585).
- (R)-2,3-Dihydroxy-3-methylbutanoate => 3-Methyl-2-oxobutanoic acid. (R)-2,3-Dihydroxy-3-methylbutanoate <=> 3-Methyl-2-oxobutanoic acid + H2O (R04441, EC 4.2.1.9). Catalysed by dihydroxy-acid dehydratase: ilvD (L9H27_04560).
- Pantetheine => Pantetheine 4'-phosphate. ATP + Pantetheine <=> ADP + Pantetheine 4'-phosphate (R02971, EC 2.7.1.33). Catalysed by type I pantothenate kinase: coaA.
- N-((R)-Pantothenoyl)-L-cysteine => (R)-4'-Phosphopantothenoyl-L-cysteine. ATP + N-((R)-Pantothenoyl)-L-cysteine <=> ADP + (R)-4'-Phosphopantothenoyl-L-cysteine (R04391, EC 2.7.1.33). Catalysed by type I pantothenate kinase: coaA.

[Modules complete in this genome]
- Valine/isoleucine biosynthesis, pyruvate => valine / 2-oxobutanoate => isoleucine (M00019)
- Coenzyme A biosynthesis, pantothenate => CoA (M00120)
